Pathway: Degradation of flavonoids - Frondihabitans sucicola
KEGG pathway fsb00946
Organism: Frondihabitans sucicola (Prokaryotes > Bacteria > Actinomycetota > Frondihabitans)
The steps and any description are KEGG's general ones. This genome's genes are matched to them by orthology.
Class: Metabolism > Biosynthesis of other secondary metabolites

## Reactions
  Daidzin => Daidzein. Daidzin + H2O <=> Daidzein + beta-D-Glucose (R13051, EC 3.2.1.21). Catalysed by beta-glucosidase: GCM10025867_42120; beta-glucosidase: GCM10025867_04620, GCM10025867_11360.
  Genistin => Genistein. Genistin + H2O <=> Genistein + beta-D-Glucose (R13052, EC 3.2.1.21). Catalysed by beta-glucosidase: GCM10025867_42120; beta-glucosidase: GCM10025867_04620, GCM10025867_11360.
  Isoquercitrin => Quercetin. Isoquercitrin + H2O <=> Quercetin + beta-D-Glucose (R13065, EC 3.2.1.21). Catalysed by beta-glucosidase: GCM10025867_42120; beta-glucosidase: GCM10025867_04620, GCM10025867_11360.
  Naringenin 7-O-beta-D-glucoside => Naringenin. Naringenin 7-O-beta-D-glucoside + H2O <=> Naringenin + beta-D-Glucose (R13081, EC 3.2.1.21). Catalysed by beta-glucosidase: GCM10025867_42120; beta-glucosidase: GCM10025867_04620, GCM10025867_11360.
